UDP-alpha-D-glucuronate biosynthesis in Vibrio albus

Class: Nucleotide-sugar biosynthesis. Proteins placed by automatic annotation (unreviewed entries).

Sub-pathway: UDP-alpha-D-glucuronate from UDP-alpha-D-glucose
Step 1 of 1: UDP-glucose 6-dehydrogenase (EC 1.1.1.22). Genes: DI392_05385 (A0A2U3BCL5)
  UDP-alpha-D-glucose + 2 NAD(+) + H2O = UDP-alpha-D-glucuronate + 2 NADH + 3 H(+) [RHEA:23596]
